Organism: Lonicera japonica
Source: MapMan bin assignment (PLAZA 5.0)

De novo biosynthesis (10):
Lj1A879T54, Lj2C339G6, Lj1C20G4, Lj4A607T48, Lj3A865T85, Lj7A581T52, Lj3A847T44, Lj1A1154T38, Lj4A856T33, Lj1C718T2

Salvage pathway (5):
Lj1C896T0, Lj2A88G66, Lj7A601G109, Lj7A601T110, Lju41A51T46

Phosphotransfers (4):
Lj2A603G29, Lj7A552G45, Lj8C40T3, Lj9A548T57

Catabolism (15):
Lj1A124G29, Lj2A623G23, Lj2C622G21, Lj2C63T4, Lj2C655T2, Lj2C684T3, Lj3A921T38, Lj3A922G54, Lj3A922G55, Lj4A879G62, Lj5C229G21, Lj7P674T24, Lj9A367G52, Lj9A367G53, Lj9C416G6

MapMan bin: Nucleotide metabolism > pyrimidines
Identifier: 6.2
Parent bin: Nucleotide metabolism
Child terms with annotated genes: Nucleotide metabolism > pyrimidines > de novo biosynthesis (10); Nucleotide metabolism > pyrimidines > salvage pathway (5); Nucleotide metabolism > pyrimidines > phosphotransfers (4); Nucleotide metabolism > pyrimidines > catabolism (15)
